A KEGG organism pathway
Organism: Anguilla rostrata (American eel) (Eukaryotes > Animals > Fishes > other Teleostei)
The steps and any description are KEGG's general ones. This genome's genes are matched to them by orthology.

Reactions
* 2-Aminoethylphosphonate => CMP-2-aminoethylphosphonate. CTP + 2-Aminoethylphosphonate <=> Diphosphate + CMP-2-aminoethylphosphonate (R04247, EC 2.7.7.14). Catalysed by ethanolamine-phosphate cytidylyltransferase: pcyt2 (135249073).
* CMP-2-aminoethylphosphonate => Diacylglyceryl-2-aminoethylphosphonate. CMP-2-aminoethylphosphonate + 1,2-Diacyl-sn-glycerol <=> CMP + Diacylglyceryl-2-aminoethylphosphonate (R04920, EC 2.7.8.1). Catalysed by ethanolaminephosphotransferase: selenoi (135257680), 135261120; choline/ethanolamine phosphotransferase: 135234874, cept1b (135238201).
* CMP-N-trimethyl-2-aminoethylphosphonate => Diacylglyceryl-N-trimethyl-2-aminoethylphosphonate. CMP-N-trimethyl-2-aminoethylphosphonate + 1,2-Diacyl-sn-glycerol <=> CMP + Diacylglyceryl-N-trimethyl-2-aminoethylphosphonate (R04922, EC 2.7.8.2). Catalysed by diacylglycerol cholinephosphotransferase: chpt1 (135259182); choline/ethanolamine phosphotransferase: 135234874, cept1b.

Name of this pathway: Phosphonate and phosphinate metabolism - Anguilla rostrata (American eel)
KEGG pathway arot00440
Class: Metabolism > Metabolism of other amino acids
